D-ribose degradation in Nocardia farcinica IFM 10152

Class: Carbohydrate metabolism. Proteins placed by automatic annotation (unreviewed entries).

Sub-pathway: D-ribose 5-phosphate from beta-D-ribopyranose
Step 2 of 2: ribokinase (EC 2.7.1.15). Genes: rbsK (NFA_13700, Q5Z026)
  D-ribose + ATP = D-ribose 5-phosphate + ADP + H(+) [RHEA:13697]
